One subsystem of Path2Models BMID000000140267, a genome-scale metabolic model of Korarchaeum cryptofilum (strain OPF8): 2 reactions and 1 gene.
The model assigns no subsystems; reactions are grouped by the KEGG pathway of their KEGG reaction, so a group may be only a fragment of its pathway. Arrows are two-way because the pipeline did not curate directions.

reaction | equation | compartment | EC | gene rule | PMID
2-phenylacetamide amidohydrolase | H(+) + H2O + 2-phenylacetamide <=> H(+) + NH4(+) + phenylacetate | intracellular | 3.5.1.4 | KCR_RS05420 [Kcr_1049] | -
R05551 | H2O + acrylamide <=> acrylate + NH4(+) | intracellular | 3.5.1.4, 3.5.1.49 | KCR_RS05420 [Kcr_1049] | -

Subsystem: Styrene degradation